Organism: Mycobacterium decipiens. Proteins placed by automatic annotation (unreviewed entries).

Member: 3-hydroxyisobutyrate dehydrogenase (EC 1.1.1.31). Genes: B8W66_00535 (A0A1X2M055)
  3-hydroxy-2-methylpropanoate + NAD(+) = 2-methyl-3-oxopropanoate + NADH + H(+) [RHEA:17681]

Pathway: L-valine degradation (amino-acid degradation) in Mycobacterium decipiens.
